Organism: Nocardia amikacinitolerans. Proteins placed by automatic annotation (unreviewed entries).

Other members. Genes: SAMN04244553_4161 (A0A285LV38), SAMN04244553_6610 (A0A285M224)

Pathway: methylamine degradation (one-carbon metabolism) in Nocardia amikacinitolerans.
